PlantSEED subsystem: Histidine Biosynthesis

Organism: Arabidopsis lyrata. PlantSEED functional roles with their genes and reactions; genes were assigned by protein similarity to curated Arabidopsis enzymes.

Histidinol-phosphate aminotransferase (EC 2.6.1.9)
  genes: 476319
  2-Oxoglutarate + L-histidinol-phosphate <=> L-Glutamate + imidazole acetol-phosphate
  2-Oxoglutarate + L-Tyrosine <=> L-Glutamate + p-hydroxyphenylpyruvate
ATP phosphoribosyltransferase (EC 2.4.2.17)
  genes: 471081, 893672, 893674
  ATP + H+ + PRPP => PPi + Phosphoribosyl-ATP
Phosphoribosyl-ATP pyrophosphatase (EC 3.6.1.31)
  genes: 890743
  H2O + Phosphoribosyl-ATP => PPi + 2 H+ + Phosphoribosyl-AMP
Phosphoribosyl-AMP cyclohydrolase (EC 3.5.4.19)
  genes: 890743
  H2O + Phosphoribosyl-AMP <=> phosphoribosylformiminoaicar-phosphate
Phosphoribosylformimino-5-aminoimidazole carboxamide ribotide isomerase (EC 5.3.1.16)
  genes: 902734
  phosphoribosylformiminoaicar-phosphate <=> phosphoribulosylformimino-AICAR-phosphate
Imidazole glycerol phosphate synthase amidotransferase subunit (EC 2.4.2.-)
  genes: 492111
  L-Glutamine + phosphoribulosylformimino-AICAR-phosphate => L-Glutamate + D-erythro-imidazol-glycerol-phosphate + AICAR
Imidazole glycerol phosphate synthase cyclase subunit (EC 4.1.3.-)
  genes: 492111
  L-Glutamine + phosphoribulosylformimino-AICAR-phosphate => L-Glutamate + D-erythro-imidazol-glycerol-phosphate + AICAR
Imidazoleglycerol-phosphate dehydratase (EC 4.2.1.19)
  genes: 859549, 479759, 859557, 915339
  D-erythro-imidazol-glycerol-phosphate => H2O + imidazole acetol-phosphate
Adenylosuccinate synthetase (EC 6.3.4.4)
  genes: 486210
  GTP + L-Aspartate + IMP <=> Phosphate + GDP + 2 H+ + Adenylosuccinate
Histidinol-phosphatase [alternative form] (EC 3.1.3.15)
  genes: 490680
  H2O + H+ + L-histidinol-phosphate => Phosphate + L-Histidinol
Histidinol dehydrogenase (EC 1.1.1.23)
  genes: 886660
  H2O + NAD + L-Histidinal => NADH + 3 H+ + L-Histidine
  NAD + L-Histidinol <=> NADH + 3 H+ + L-Histidinal

Class: Amino acids; Energy

MetaCyc pathways covered: L-histidine biosynthesis